Carotenoid biosynthesis - Methylovorus sp. MP688
KEGG pathway mep00906
Organism: Methylovorus sp. MP688 (Prokaryotes > Bacteria > Betaproteobacteria > Methylovorus)
Genes are placed on KEGG's reference pathway by orthology. The organism may not use every step.
Class: Metabolism > Metabolism of terpenoids and polyketides

Reactions:
  Geranylgeranyl diphosphate => Prephytoene diphosphate. 2 Geranylgeranyl diphosphate <=> Diphosphate + Prephytoene diphosphate (R02065, EC 2.5.1.32). Catalysed by 15-cis-phytoene synthase: MPQ_1494.
  Prephytoene diphosphate => 15-cis-Phytoene. Prephytoene diphosphate <=> Diphosphate + 15-cis-Phytoene (R04218, EC 2.5.1.32). Catalysed by 15-cis-phytoene synthase: MPQ_1494.
  Prephytoene diphosphate => 15-cis-Phytoene. Prephytoene diphosphate <=> all-trans-Phytoene + Diphosphate (R07270, EC 2.5.1.32). Catalysed by 15-cis-phytoene synthase: MPQ_1494.
